Methane metabolism in Synechococcus sp. PCC 6312
Subsystem of KBase model GCF_000316685.1, a genome-scale metabolic model of Synechococcus sp. PCC 6312. It holds 3 reactions and 5 genes.
The model file names no subsystems; reactions are grouped by the subsystem or pathway that their identifiers have in BiGG, VMH, KEGG or MetaCyc, so a group may be only a fragment of its pathway.

1. ATP:D-fructose-6-phosphate 1-phosphotransferase (rxn00545_c0), EC 2.7.1.11
   ATP + D-fructose-6-phosphate ⇌ ADP + H+ + D-fructose-1,6-bisphosphate  (cytosol)
   Genes: SYN6312_RS02810

2. D-Fructose-1,6-bisphosphate 1-phosphohydrolase (rxn00549_c0), EC 3.1.3.11
   H2O + D-fructose-1,6-bisphosphate → Phosphate + D-fructose-6-phosphate  (cytosol)
   Genes: SYN6312_RS04685 or SYN6312_RS13990

3. D-fructose-1,6-bisphosphate D-glyceraldehyde-3-phosphate-lyase (glycerone-phosphate-forming) (rxn00786_c0), EC 4.1.2.13
   D-fructose-1,6-bisphosphate ⇌ Glycerone-phosphate + Glyceraldehyde3-phosphate  (cytosol)
   Genes: SYN6312_RS02915 and SYN6312_RS00945

Genes: SYN6312_RS02810, SYN6312_RS04685, SYN6312_RS13990, SYN6312_RS02915, SYN6312_RS00945